Ectoine biosynthesis in Pseudomonas trivialis

Class: Amine and polyamine biosynthesis. Proteins placed by automatic annotation (unreviewed entries).

Sub-pathway: L-ectoine from L-aspartate 4-semialdehyde
Step 3 of 3: ectoine synthase (EC 4.2.1.108). Genes: ectC (AA957_27670, A0A0H5AYU0)
  (2S)-4-acetamido-2-aminobutanoate = L-ectoine + H2O [RHEA:17281]
